# RNA processing > RNA 5'-end capping > mRNA cap methyltransferase

Organism: Fragaria vesca
Source: MapMan bin assignment (PLAZA 5.0)

Genes assigned to this bin (9):
FvH4_2g07560 FvH4_6g24821 FvH4_1g24790 FvH4_2g07550 FvH4_2g07500 FvH4_3g21511 FvH4_2g07570 FvH4_1g24830 FvH4_2g07580

Identifier: 16.1.2
Parent bin: RNA processing > RNA 5'-end capping
